Clusters of the STRING functional association network
Organism: Oryzias latipes

Arp2/3 complex subunit 2/4, and WASP family, EVH1 domain: arpc2, arpc3, LOC101167426, LOC101159909, wasl
Mixed, incl. Oxidation, and Hs1/Cortactin: LOC101158395, LOC101157161, LOC101168921, was, LOC101155648
SCAR complex, and I-BAR domain containing protein IRSp53, Inverse-Bin/Amphiphysin/Rvs domain: LOC101160681, LOC101169609, LOC101164818, LOC101165595, wasf3, LOC101170217, wasf2, LOC101161003, LOC101175519, LOC101169438, nckap1, Brk1, BAIAP2, LOC101159814, LOC101159016, ABI1, LOC101175028, wasf1
SCAR complex: LOC101160681, LOC101164818, LOC101165595, wasf3, LOC101170217, LOC101169438, nckap1, Brk1, LOC101159814, ABI1, wasf1
SCAR complex: LOC101164818, LOC101169438, nckap1, Brk1, LOC101159814, wasf1
I-BAR domain containing protein IRSp53, Inverse-Bin/Amphiphysin/Rvs domain, and SCAR/WAVE family: LOC101169609, wasf2, LOC101161003, BAIAP2, LOC101159016, LOC101175028
Mixed, incl. HR1 rho-binding domain, and Parasite infection: myo1e, TRIP10, fnbp1l, LOC101155118, H2N2Y4_ORYLA, rhoq, Wipf1, trip10, ENSORLP00000031055, LOC101174141, wipf2, ENSORLP00000038976, fnbp1, ENSORLP00000045911
Parasite infection, and Unconventional myosin-Ie/If, SH3 domain: myo1e, fnbp1l, Wipf1, wipf2, ENSORLP00000038976
HR1 rho-binding domain, and Gfo/Idh/MocA-like oxidoreductase, C-terminal: TRIP10, rhoq, trip10, LOC101174141, fnbp1
Mixed, incl. Postsynaptic cytoskeleton organization, and CAP, conserved site, N-terminal: LOC101155928, WDR1, LOC101157305, LOC101159525, LOC101161915, cap1, dbnl, LOC101169057, LOC105354455, LOC101155523, LOC110014671, cap2, LOC101166140, LOC101155777
Mixed, incl. Twinfilin, and CAP, conserved site, N-terminal: LOC101157305, cap1, dbnl, LOC101155523, LOC110014671
Linker histone H1/H5, and HMG box A DNA-binding domain, conserved site: H2L378_ORYLA, H2L380_ORYLA, H2L3A2_ORYLA, H2L4Y1_ORYLA, H2L5I9_ORYLA, LOC101165167, LOC101156596, LOC101174276, LOC101162715, gsdme, plekha2, H2M8F2_ORYLA, LOC101157589, hp1bp3, ENSORLP00000028728, dffb, ENSORLP00000030020, LOC101167624, ptpn13, ENSORLP00000035309, LOC101161669, ENSORLP00000041725
Calponin repeat, and Actin filament fragmentation: WDR1, LOC101159525, LOC101169057, LOC105354455, LOC101155777
Linker histone H1/H5, and HMG box A DNA-binding domain, conserved site: H2L378_ORYLA, H2L380_ORYLA, H2L3A2_ORYLA, H2L4Y1_ORYLA, H2L5I9_ORYLA, LOC101165167, LOC101156596, LOC101174276, LOC101162715, gsdme, LOC101157589, hp1bp3, dffb, LOC101167624, ENSORLP00000035309, ENSORLP00000041725
Mixed, incl. FARP1/FARP2/FRMD7, FERM domain C-lobe, and Apical cortex: baiap2l2, farp2, frmd7, LOC101160145, LOC101160446, LOC101169566, rhof
Mixed, incl. SH3-RhoGEF linking unstructured region, and NRAGE signals death through JNK: H2L7M1_ORYLA, LOC101163818, RASGEF1C, sestd1, LOC101170280, H2M974_ORYLA, H2MVH3_ORYLA, ENSORLP00000026401, rskr, rasl11a, ENSORLP00000029821, ENSORLP00000032243, ENSORLP00000034808, arl16, ENSORLP00000036348, LOC101165352, LOC101159157, ARHGEF25
Mixed, incl. SH3-RhoGEF linking unstructured region, and Divergent CRAL/TRIO domain: H2L7M1_ORYLA, LOC101163818, sestd1, H2M974_ORYLA, H2MVH3_ORYLA, ENSORLP00000026401, ENSORLP00000029821, ENSORLP00000032243, ENSORLP00000034808, ENSORLP00000036348, ARHGEF25
SH3-RhoGEF linking unstructured region, and NRAGE signals death through JNK: H2MVH3_ORYLA, ENSORLP00000026401, ENSORLP00000032243, ENSORLP00000034808, ENSORLP00000036348
Apoptosis induced DNA fragmentation, and Gasdermin, PUB domain: H2L380_ORYLA, LOC101165167, LOC101156596, LOC101174276, LOC101162715, gsdme, LOC101157589, hp1bp3, dffb, LOC101167624, ENSORLP00000041725
Mixed, incl. RasGEF N-terminal motif, and ADP-ribosylation factor family: RASGEF1C, LOC101170280, rasl11a, arl16, LOC101165352
Abr/Bcr, and Ephrin type-B receptor 3, ligand binding domain: LOC101164256, LOC101174443, H2MM45_ORYLA, epha7, ephb3, erbin
Linker histone H1/H5: LOC101162715, hp1bp3, dffb, LOC101167624, ENSORLP00000041725
Mixed, incl. PI3K events in ERBB2 signaling, and Phosphotyrosine residue binding: LOC101172160, LOC101157792, LOC101165394, erbb3, LOC101165892, LOC101166137, LOC101174825, gab2, LOC101175393, LOC101169984, LOC101171145, LOC101174230, SHC3, lrig2, cbl, LOC101172978, itk, LOC101166194, lrig3, hgf, shc1, ptpn6, LOC101160815, LOC101167946, sh3kbp1, LOC101163758, LOC101161753, grb2, SPRY3, plcg2, erbb4, egfr, met, LOC101156096, clnk, sos1, SHC4, LOC101155008, cblb, lrig1, flt4, LOC101159516, LOC101165379, egf, LOC101160461, mst1r, syk, LOC101166855, LOC101155207, LOC101164582, dapp1, ptpn11, shc2, LOC101157091, ENSORLP00000040889, LOC101162065, LOC101170709, SH2B2, LOC101160624, LOC101158476
Mixed, incl. PI3K events in ERBB2 signaling, and Phosphotyrosine residue binding: LOC101172160, LOC101157792, LOC101165394, erbb3, LOC101165892, LOC101166137, LOC101174825, gab2, LOC101175393, LOC101169984, LOC101174230, SHC3, lrig2, cbl, LOC101172978, LOC101166194, lrig3, hgf, shc1, ptpn6, LOC101160815, LOC101163758, LOC101161753, grb2, erbb4, egfr, met, LOC101156096, sos1, SHC4, LOC101155008, cblb, lrig1, flt4, LOC101159516, LOC101165379, egf, LOC101160461, mst1r, LOC101166855, LOC101155207, LOC101164582, ptpn11, shc2, LOC101157091, ENSORLP00000040889, SH2B2
Mixed, incl. PI3K events in ERBB2 signaling, and Phosphotyrosine interaction domain, Shc-like: LOC101172160, LOC101157792, LOC101165394, erbb3, LOC101165892, LOC101166137, LOC101174825, gab2, LOC101174230, SHC3, LOC101172978, LOC101166194, shc1, ptpn6, LOC101160815, grb2, erbb4, egfr, LOC101156096, sos1, SHC4, flt4, LOC101159516, LOC101165379, egf, LOC101160461, LOC101166855, LOC101155207, LOC101164582, ptpn11, shc2, LOC101157091, ENSORLP00000040889
Mixed, incl. Grb2-like, and Protein-tyrosine phosphatase, non-receptor type-6, -11: LOC101172160, LOC101165394, LOC101174825, gab2, LOC101166194, shc1, ptpn6, LOC101160815, grb2, erbb4, sos1, SHC4, flt4, LOC101165379, ptpn11, shc2, LOC101157091, ENSORLP00000040889
Mixed, incl. Protein-tyrosine phosphatase, non-receptor type-6, -11, and Phosphotyrosine interaction domain, Shc-like: LOC101172160, LOC101165394, LOC101174825, shc1, ptpn6, grb2, erbb4, sos1, SHC4, LOC101165379, ptpn11, LOC101157091
Mixed, incl. Grb2-like, and SH2 adaptor protein C, SH2 domain: LOC101165394, shc1, ptpn6, grb2, erbb4, LOC101157091
ERBB2 Regulates Cell Motility, and EGFR interacts with phospholipase C-gamma: erbb3, LOC101165892, LOC101166137, LOC101174230, SHC3, LOC101172978, egfr, LOC101156096, LOC101159516, egf, LOC101166855, LOC101155207, LOC101164582
EGFR interacts with phospholipase C-gamma: LOC101165892, LOC101166137, egfr, egf, LOC101166855, LOC101155207
GRB7 events in ERBB2 signaling, and Spanning component of membrane: erbb3, LOC101174230, SHC3, LOC101172978, LOC101159516, LOC101164582
Mixed, incl. Tyrosine-protein kinase, HGF/MSP receptor, and Adaptor protein Cbl: LOC101175393, LOC101169984, lrig2, cbl, lrig3, hgf, LOC101163758, LOC101161753, met, LOC101155008, cblb, lrig1, mst1r, SH2B2
Tyrosine-protein kinase, HGF/MSP receptor, and MET activates STAT3: LOC101175393, lrig2, hgf, met, lrig1, mst1r
HMG box A DNA-binding domain, conserved site, and Gasdermin, PUB domain: LOC101165167, LOC101156596, LOC101174276, gsdme, LOC101157589
Adaptor protein Cbl, and Phenylalanine zipper: LOC101169984, cbl, LOC101163758, LOC101161753, cblb, SH2B2
Mixed, incl. PLC-gamma, N-terminal SH2 domain, and Brutons tyrosine kinase Cys-rich motif: itk, LOC101167946, sh3kbp1, plcg2, clnk, syk, dapp1, LOC101162065, LOC101170709, LOC101160624
Mixed, incl. SYK/ZAP-70, N-terminal SH2 domain, and PLC-gamma, N-terminal SH2 domain: sh3kbp1, plcg2, syk, LOC101162065, LOC101160624
IRS activation, and Insulin receptor complex: grb10, ptpn1, irs2, LOC101168764, LOC101163560, LOC101173298, LOC100125446, LOC101174984, LOC101169068, LOC101166254, LOC101172253
IRS activation, and Insulin receptor complex: LOC101163560, LOC101173298, LOC100125446, LOC101174984, LOC101166254, LOC101172253
Transmembrane receptor protein phosphatase activity, and GRB/APBB1IP: H2MZU7_ORYLA, PTPRM, ENSORLP00000040078, LOC101160890, APBB1IP
